One subsystem of EMBL GEMs Mycobacterium terrae CIP 104321, a genome-scale metabolic model of Mycobacterium terrae CIP 104321: 12 reactions and 11 genes.
The model file names no subsystems; reactions are grouped by the subsystem or pathway that their identifiers have in BiGG, VMH, KEGG or MetaCyc, so a group may be only a fragment of its pathway.

reaction | equation | compartment | EC | gene rule | PMID
Folate reductase | NADPH + Folate → 7,8-Dihydrofolate + NADP+ | cytosol | 1.5.1.3 | WP_085260415.1 | -
Glycolaldehyde dehydrogenase | Glycolaldehyde + H2O + NAD+ → Glycolate + 2 H+ + NADH | cytosol | 1.2.1.21 | WP_085260096.1 | -
2-amino-4-hydroxy-6-hydroxymethyldihydropteridine diphosphokinase | ATP + 2 Amino 4 hydroxy 6 hydroxymethyl 7 8 dihydropteridine → AMP + H+ + 2 Amino 4 hydroxy 6 hydroxymethyl 7 8 dihydropteridine diphosphate | cytosol | - | WP_085261829.1 | -
Dihydropteroate synthase | 4-Aminobenzoate + 2 Amino 4 hydroxy 6 hydroxymethyl 7 8 dihydropteridine diphosphate → Dihydropteroate + Diphosphate | cytosol | 2.5.1.15 | WP_085261426.1 or WP_085262380.1 | -
Aminomethyltransferase | 5-Formyltetrahydrofolate + H+ → H2O + 5,10-Methenyltetrahydrofolate | cytosol | 2.1.2.10 | WP_085261046.1 or WP_085262561.1 | -
Methenyltetrahydrofolate cyclohydrolase | H2O + 5,10-Methenyltetrahydrofolate ⇌ 10-Formyltetrahydrofolate + H+ | cytosol | 3.5.4.9 | WP_085260988.1 | -
Formyltetrahydrofolate deformylase | 10-Formyltetrahydrofolate + H2O → Formate + H+ + 5,6,7,8-Tetrahydrofolate | cytosol | 3.5.1.10 | WP_085262277.1 | -
Glycine Cleavage System | Glycine + NAD+ + 5,6,7,8-Tetrahydrofolate → CO2 + 5,10-Methylenetetrahydrofolate + NADH + Ammonium | cytosol | 2.1.2.10 | WP_085259458.1 | -
Methylenetetrahydrofolate dehydrogenase (NADP) | 5,10-Methylenetetrahydrofolate + NADP+ ⇌ 5,10-Methenyltetrahydrofolate + NADPH | cytosol | 1.5.1.5 | WP_085260988.1 | -
Tetrahydrofolate aminomethyltransferase | H2O + 5,10-Methenyltetrahydrofolate → 5-Formyltetrahydrofolate + H+ | cytosol | 2.1.2.10 | - | -
5 formethyltetrahydrofolate cyclo ligase | 5-Formyltetrahydrofolate + ATP → ADP + 5,10-Methenyltetrahydrofolate + Phosphate | cytosol | 6.3.3.2 | WP_085262561.1 | -
Methylenetetrahydrofolate dehydrogenase  NAD | 5,10-Methylenetetrahydrofolate + NAD+ → 5,10-Methenyltetrahydrofolate + NADH | cytosol | 1.5.1.15 | WP_085260988.1 or WP_085261864.1 | -

Genes: WP_085261426.1, WP_085262380.1, WP_085260415.1, WP_085261046.1, WP_085262561.1, WP_085262277.1, WP_085260096.1, WP_085259458.1, WP_085261829.1, WP_085260988.1, WP_085261864.1

Subsystem: Folate Metabolism